EMBL GEMs Moheibacter sediminis CGMCC 1 12708: Histidine metabolism
Organism: Moheibacter sediminis CGMCC 1 12708
14 reactions and 14 genes.
The model file names no subsystems; reactions are grouped by the subsystem or pathway that their identifiers have in BiGG, VMH, KEGG or MetaCyc, so a group may be only a fragment of its pathway.

1. Phosphoribosylpyrophosphate synthetase (PRPPS), EC 2.7.6.1
   ATP + Alpha-D-Ribose 5-phosphate ⇌ AMP + H+ + 5-Phospho-alpha-D-ribose 1-diphosphate  (cytosol)
   Genes: WP_084015685.1

2. ATP phosphoribosyltransferase (ATPPRT), EC 2.4.2.17
   ATP + 5-Phospho-alpha-D-ribose 1-diphosphate → Diphosphate + 1-(5-Phosphoribosyl)-ATP  (cytosol)
   Genes: WP_084016515.1

3. Phosphoribosyl-ATP pyrophosphatase (PRATPP), EC 3.6.1.31
   H2O + 1-(5-Phosphoribosyl)-ATP → H+ + Diphosphate + 1-(5-Phosphoribosyl)-AMP  (cytosol)
   Genes: WP_084016508.1 or WP_084016514.1

4. Phosphoribosyl-AMP cyclohydrolase (PRAMPC), EC 3.5.4.19
   H2O + 1-(5-Phosphoribosyl)-AMP → 1-(5-Phosphoribosyl)-5-[(5-phosphoribosylamino)methylideneamino]imidazole-4-carboxamide  (cytosol)
   Genes: WP_084016508.1 or WP_084016514.1

5. 1-(5-phosphoribosyl)-5-[(5-phosphoribosylamino)methylideneamino)imidazole-4-carboxamide isomerase (PRMICI), EC 5.3.1.16
   1-(5-Phosphoribosyl)-5-[(5-phosphoribosylamino)methylideneamino]imidazole-4-carboxamide ⇌ 5-[(5-phospho-1-deoxyribulos-1-ylamino)methylideneamino]-1-(5-phosphoribosyl)imidazole-4-carboxamide  (cytosol)
   Genes: WP_084016510.1

6. Imidazole-glycerol-3-phosphate synthase (IG3PS), EC 4.1.3.-
   L-Glutamine + 5-[(5-phospho-1-deoxyribulos-1-ylamino)methylideneamino]-1-(5-phosphoribosyl)imidazole-4-carboxamide → 5-Amino-1-(5-Phospho-D-ribosyl)imidazole-4-carboxamide + D-erythro-1-(Imidazol-4-yl)glycerol 3-phosphate + L-Glutamate + H+  (cytosol)
   Genes: WP_084016509.1 or WP_084016511.1

7. Imidazoleglycerol-phosphate dehydratase (IGPDH), EC 4.2.1.19
   D-erythro-1-(Imidazol-4-yl)glycerol 3-phosphate → H2O + 3-(Imidazol-4-yl)-2-oxopropyl phosphate  (cytosol)
   Genes: WP_084016512.1

8. Histidinol-phosphate transaminase (HSTPT), EC 2.6.1.9
   L-Glutamate + 3-(Imidazol-4-yl)-2-oxopropyl phosphate → 2-Oxoglutarate + L-Histidinol phosphate  (cytosol)
   Genes: WP_084016513.1

9. Histidinol-phosphatase (HISTP), EC 3.1.3.15
   H2O + L-Histidinol phosphate → L-Histidinol + Phosphate  (cytosol)
   Genes: WP_084016512.1

10. Histidinol dehydrogenase (HISTD), EC 1.1.1.23
   H2O + L-Histidinol + 2 NAD+ → 3 H+ + L-Histidine + 2 NADH  (cytosol)
   Genes: WP_084016514.1

11. Histidase r (HISDr), EC 4.3.1.3
   L-Histidine → Ammonium + Urocanate  (cytosol)
   Genes: WP_084015619.1 or WP_084018093.1

12. Urocanase (URCN), EC 4.2.1.49
   H2O + Urocanate → 4-Imidazolone-5-propanoate  (cytosol)
   Genes: WP_084018095.1

13. Imidazolonepropionase (IZPN), EC 3.5.2.7
   H2O + 4-Imidazolone-5-propanoate → H+ + N-Formimidoyl-L-glutamate  (cytosol)
   Genes: WP_084015271.1

14. Formimidoylglutamase (FGLU), EC 3.5.3.8
   H+ + H2O + N-Formimidoyl-L-glutamate → L-Glutamate + Formamide  (cytosol)
   Genes: WP_084017668.1